Organism: Rattus norvegicus (translated from human by orthology)

Regulation collected from pathway and interaction resources:
- Phosphorylation at Ser342 by Csnk2a1 [PhosphoSite, SIGNOR; PMID 26887952]
- Phosphorylation at Ser347 by Csnk2a1 [PhosphoSite, SIGNOR; PMID 26887952]
- Phosphorylation at Ser349 by Csnk2a1 [PhosphoSite, SIGNOR; PMID 26887952]
- Phosphorylation at Ser350 by Csnk2a1 [PhosphoSite, SIGNOR; PMID 26887952]

Target: Cers4
Identifier: D3ZU86